Organism: Oryza sativa Japonica Group
Source: PlantRegMap
Method: promoter motif matches that lie in conserved elements or pass the FunTFBS conservation filter

Targets with a functional binding site (FunTFBS) (7):
LOC_Os07g09970, LOC_Os05g26850, LOC_Os11g07890, LOC_Os09g36700, LOC_Os05g43860, LOC_Os08g07480, LOC_Os05g26860

Targets with a motif in a conserved element (33):
LOC_Os06g28250, LOC_Os12g36880, LOC_Os02g08050, LOC_Os04g34020, LOC_Os04g36640, LOC_Os06g47310, LOC_Os03g27740, LOC_Os01g62390, LOC_Os10g41040, LOC_Os01g55799, LOC_Os07g42200, LOC_Os05g51680, LOC_Os02g41630, LOC_Os02g42920, LOC_Os01g71380, LOC_Os09g22030, LOC_Os01g64500, LOC_Os10g30930, LOC_Os10g27280, LOC_Os03g12110, LOC_Os02g44235, LOC_Os03g06970, LOC_Os02g36285, LOC_Os01g24080, LOC_Os02g22490,
LOC_Os02g17620, LOC_Os01g03530, LOC_Os05g02260, LOC_Os01g43380, LOC_Os08g13360, LOC_Os11g17540, LOC_Os12g03920, LOC_Os06g46910

Regulon: LOC_Os03g19120 targets
Family: MYB
